AMP biosynthesis via de novo pathway in Streptomyces antioxidans

Class: Purine metabolism. Proteins placed by automatic annotation (unreviewed entries).

Sub-pathway: AMP from IMP
Step 1 of 2: adenylosuccinate synthase (EC 6.3.4.4). Genes: purA (VT50_0236770, A0A1V4CTY9)
  IMP + L-aspartate + GTP = N(6)-(1,2-dicarboxyethyl)-AMP + GDP + phosphate + 2 H(+) [RHEA:15753]
Step 2 of 2: adenylosuccinate lyase (EC 4.3.2.2). Genes: VT50_0233155 (A0A1V4CVE6)
  N(6)-(1,2-dicarboxyethyl)-AMP = fumarate + AMP [RHEA:16853]
  (2S)-2-[5-amino-1-(5-phospho-beta-D-ribosyl)imidazole-4-carboxamido]succinate = 5-amino-1-(5-phospho-beta-D-ribosyl)imidazole-4-carboxamide + fumarate [RHEA:23920]
